Organism: Tritonibacter horizontis. Proteins placed by automatic annotation (unreviewed entries).

Sub-pathway: protein N(6)-(lipoyl)lysine from octanoyl-[acyl-carrier-protein]
Step 1 of 2: lipoyl(octanoyl) transferase (EC 2.3.1.181). Genes: lipB (TRIHO_11610, A0A132C1P6)
  octanoyl-[ACP] + L-lysyl-[protein] = N(6)-octanoyl-L-lysyl-[protein] + holo-[ACP] + H(+) [RHEA:17665]
Step 2 of 2: lipoyl synthase (EC 2.8.1.8). Genes: lipA (TRIHO_25110, A0A132BVY4)
  [[Fe-S] cluster scaffold protein carrying a second [4Fe-4S](2+) cluster] + N(6)-octanoyl-L-lysyl-[protein] + 2 oxidized [2Fe-2S]-[ferredoxin] + 2 S-adenosyl-L-methionine + 4 H(+) = [[Fe-S] cluster scaffold protein] + N(6)-[(R)-dihydrolipoyl]-L-lysyl-[protein] + 4 Fe(3+) + 2 hydrogen sulfide + 2 5'-deoxyadenosine + 2 L-methionine + 2 reduced [2Fe-2S]-[ferredoxin] [RHEA:16585]

Pathway: protein lipoylation via endogenous pathway (protein modification) in Tritonibacter horizontis.
